Organism: Jezberella montanilacus. Proteins placed by automatic annotation (unreviewed entries).

Sub-pathway: prephenate from chorismate
Step 1 of 1: chorismate mutase (EC 5.4.99.5); prephenate dehydratase (EC 4.2.1.51). Genes: BCM14_0753 (A0A2T0XKA4)
  chorismate = prephenate [RHEA:13897]
  prephenate + H(+) = 3-phenylpyruvate + CO2 + H2O [RHEA:21648]

Pathway: prephenate biosynthesis (metabolic intermediate biosynthesis) in Jezberella montanilacus.
